# Glycerophospholipid metabolism - Rickettsia japonica
KEGG pathway rja00564
Organism: Rickettsia japonica (Prokaryotes > Bacteria > Alphaproteobacteria > Rickettsia)
The steps and any description are KEGG's general ones. This genome's genes are matched to them by orthology.
Class: Metabolism > Lipid metabolism

Phosphatidylethanolamine (PE) biosynthesis, PA => PS => PE (module M00093, complete in this genome):
1) Phosphatidate => CDP-diacylglycerol. CTP + Phosphatidate <=> Diphosphate + CDP-diacylglycerol (R01799, EC 2.7.7.41). Catalysed by phosphatidate cytidylyltransferase: cdsA (RJP_0455).
2) CDP-diacylglycerol => Phosphatidylserine. CDP-diacylglycerol + L-Serine <=> CMP + Phosphatidylserine (R01800, EC 2.7.8.8). Catalysed by CDP-diacylglycerol---serine O-phosphatidyltransferase: pssA (RJP_0256).
3) Phosphatidylserine => Phosphatidylethanolamine. Phosphatidylserine <=> Phosphatidylethanolamine + CO2 (R02055, EC 4.1.1.65). Catalysed by phosphatidylserine decarboxylase: psd (RJP_0255).

Further reactions:
- Phosphatidylcholine => Phosphatidate. Phosphatidylcholine + H2O <=> Phosphatidate + Choline (R01310, EC 3.1.4.4). Catalysed by phospholipase D: pldA (RJP_0930).
- sn-Glycerol 3-phosphate <=> Glycerone phosphate. sn-Glycerol 3-phosphate + NAD+ <=> Glycerone phosphate + NADH + H+ (R00842, EC 1.1.1.94). Catalysed by glycerol-3-phosphate dehydrogenase (NAD(P)+): gpsA (RJP_0478).
- 1-Acyl-sn-glycerol 3-phosphate => Phosphatidate. Phosphatidate + CoA <=> 1-Acyl-sn-glycerol 3-phosphate + Acyl-CoA (R02241, EC 2.3.1.51). Catalysed by 1-acyl-sn-glycerol-3-phosphate acyltransferase: plsC (RJP_0566).
- sn-Glycerol 3-phosphate <=> Glycerone phosphate. sn-Glycerol 3-phosphate + NADP+ <=> Glycerone phosphate + NADPH + H+ (R00844, EC 1.1.1.94). Catalysed by glycerol-3-phosphate dehydrogenase (NAD(P)+): gpsA.
- Phosphatidylethanolamine => Phosphatidate. Phosphatidylethanolamine + H2O <=> Ethanolamine + Phosphatidate (R02051, EC 3.1.4.4). Catalysed by phospholipase D: pldA.
- 2-Acyl-sn-glycero-3-phosphoethanolamine => Phosphatidylethanolamine. Acyl-[acyl-carrier protein] + 2-Acyl-sn-glycero-3-phosphoethanolamine <=> Acyl-carrier protein + Phosphatidylethanolamine (R04864, EC 2.3.1.40). Catalysed by acyl-[acyl-carrier-protein]-phospholipid O-acyltransferase / long-chain-fatty-acid--[acyl-carrier-protein] ligase: aas (RJP_0684).
- CDP-diacylglycerol => Phosphatidylglycerophosphate. CDP-diacylglycerol + sn-Glycerol 3-phosphate <=> CMP + Phosphatidylglycerophosphate (R01801, EC 2.7.8.5). Catalysed by CDP-diacylglycerol---glycerol-3-phosphate 3-phosphatidyltransferase: pgsA (RJP_0048).
- Phosphatidylglycerophosphate => Phosphatidylglycerol. Phosphatidylglycerophosphate + H2O <=> Phosphatidylglycerol + Orthophosphate (R02029, EC 3.1.3.27). Catalysed by phosphatidylglycerophosphatase A: pgpA (RJP_0855).

Modules complete in this genome:
- Phosphatidylethanolamine (PE) biosynthesis, PA => PS => PE (M00093)
